MapMan bin: DNA damage response > photoreactivation > 6-4-type photolyase (UVR3)
Species: Brassica oleracea
Database: MapMan bin assignment (PLAZA 5.0)
Identifier: 14.9.1
Parent bin: DNA damage response > photoreactivation

Genes assigned to this bin (1):
- BolC1t04834H
